Organism: Rattus norvegicus (translated from human by orthology)
Modification: phosphorylation

Substrates and sites (the sources may list a subunit or partner of the modifying enzyme):
1. Banf1: Thr2 [HPRD, PhosphoSite, Reactome, SIGNOR, phosphoELM; PMID 16495336]; Thr3 [HPRD, PhosphoSite, Reactome, SIGNOR, phosphoELM; PMID 16495336]; Ser4 [HPRD, PhosphoSite, Reactome, SIGNOR, phosphoELM; PMID 16371512, 16495336]
2. Cdk5: Ser159 [HPRD, PhosphoSite, phosphoELM]
3. Ctnnb1: Ser45 [HPRD, PhosphoSite, phosphoELM]
4. Dtnbp1: Ser298 [PhosphoSite, SIGNOR, Sparser; PMID 30062698]; Ser300 [PhosphoSite, SIGNOR, Sparser; PMID 30062698]
5. Gapdh: Ser149 [SIGNOR; PMID 37450367]
6. Nfatc3: Thr205 [HPRD, PhosphoSite, phosphoELM]; Ser208 [HPRD, PhosphoSite, phosphoELM]; Thr211 [HPRD, PhosphoSite, phosphoELM]; Ser212 [HPRD, PhosphoSite, phosphoELM]; Ser216 [HPRD, PhosphoSite, phosphoELM]
7. Plk1: Thr210 [PhosphoSite, REACH, Sparser; PMID 34140642]
8. Psen2: Ser7 [HPRD, PhosphoSite, phosphoELM]; Ser9 [HPRD, PhosphoSite, phosphoELM]; Ser19 [HPRD, PhosphoSite, phosphoELM]
9. Slc18a2: Ser512 [HPRD, PhosphoSite, phosphoELM]; Ser514 [HPRD, PhosphoSite, phosphoELM]
10. Tkt: Thr287 [SIGNOR; PMID 37653031]
11. Tp53: Thr18 [HPRD, PhosphoSite, REACH, phosphoELM; PMID 16704422, 22876139]
12. Ywhaq: Ser232 [HPRD, PhosphoSite, phosphoELM]

Enzyme: Vrk2